Methylglyoxal degradation in Leishmania mexicana MHOM/GT/2001/U1103

Class: Secondary metabolite metabolism. Proteins placed by automatic annotation (unreviewed entries).

Sub-pathway: (R)-lactate from methylglyoxal
Step 1 of 2: lactoylglutathione lyase (EC 4.4.1.5). Genes: LMXM_34_3010 (E9B6I0)
  (R)-S-lactoylglutathione = methylglyoxal + glutathione [RHEA:19069]
